NADH dehydrogenase in Methylorubrum extorquens AM1

Genome GCF_000022685.1 (Alphaproteobacteria); 15 of 15 orthologous groups present.

- NuoB, NADH:ubiquinone oxidoreductase 20 kD subunit (chain B) or related Fe-S oxidoreductase (COG0377; EC 7.1.1.2): MEXAM1_RS04120 (WP_003598199.1, 195 aa)
- NuoD, NADH:ubiquinone oxidoreductase 49 kD subunit (chain D) (COG0649; EC 7.1.1.2): MEXAM1_RS04110 (WP_003598196.1, 396 aa)
- NuoK, NADH:ubiquinone oxidoreductase subunit 11 or 4L (chain K) (COG0713; EC 7.1.1.2): MEXAM1_RS04075 (WP_003598182.1, 101 aa)
- NuoA, NADH:ubiquinone oxidoreductase subunit 3 (chain A) (COG0838; EC 7.1.1.2): MEXAM1_RS04125 (WP_003598200.1, 121 aa)
- NuoJ, NADH:ubiquinone oxidoreductase subunit 6 (chain J) (COG0839; EC 7.1.1.2): MEXAM1_RS04080 (WP_003598184.1, 206 aa)
- NuoC, NADH:ubiquinone oxidoreductase 27 kD subunit (chain C) (COG0852; EC 7.1.1.2): MEXAM1_RS04115 (WP_003598198.1, 219 aa)
- NuoH, NADH:ubiquinone oxidoreductase subunit 1 (chain H) (COG1005; EC 7.1.1.2): MEXAM1_RS04090 (WP_003598188.1, 340 aa)
- NuoN, NADH:ubiquinone oxidoreductase subunit 2 (chain N) (COG1007; EC 7.1.1.2): MEXAM1_RS04060 (WP_003598179.1, 479 aa)
- NuoM, NADH:ubiquinone oxidoreductase subunit 4 (chain M) (COG1008; EC 7.1.1.2): MEXAM1_RS04065 (WP_003598180.1, 527 aa)
- NuoL, Membrane H+-translocase/NADH:ubiquinone oxidoreductase subunit 5 (chain L)/Multisubunit Na+/H+ antiporter, MnhA subunit (COG1009; EC 7.1.1.2): MEXAM1_RS04070 (WP_003598181.1, 703 aa), MEXAM1_RS23985 (WP_003600888.1, 979 aa)
- NuoG, NADH dehydrogenase/NADH:ubiquinone oxidoreductase 75 kD subunit (chain G) (COG1034; EC 7.1.1.2): MEXAM1_RS04095 (WP_003598190.1, 688 aa)
- NuoI, Formate hydrogenlyase subunit 6/NADH:ubiquinone oxidoreductase 23 kD subunit (chain I) (COG1143; EC 7.1.1.2): MEXAM1_RS04085 (WP_003598186.1, 162 aa)
- NuoF, NADH:ubiquinone oxidoreductase, NADH-binding 51 kD subunit (chain F) (COG1894; EC 7.1.1.2): MEXAM1_RS04100 (WP_003598192.1, 433 aa), MEXAM1_RS22910 (WP_003604595.1, 519 aa), MEXAM1_RS23810 (WP_003603295.1, 572 aa)
- NuoE, NADH:ubiquinone oxidoreductase 24 kD subunit (chain E) (COG1905; EC 7.1.1.2): MEXAM1_RS04105 (WP_003598194.1, 412 aa), MEXAM1_RS22905 (WP_003604593.1, 157 aa), MEXAM1_RS23810 (WP_003603295.1, 572 aa)
- NDUFA12, NADH:ubiquinone oxidoreductase NDUFA12 subunit (Leigh syndrome) (COG3761): MEXAM1_RS04210 (WP_012752230.1, 138 aa)
